MapMan bin: Amino acid metabolism > biosynthesis > aspartate family > aspartate-derived amino acids > isoleucine > ketol-acid reductoisomerase
Species: Triticum turgidum
Database: MapMan bin assignment (PLAZA 5.0)
Identifier: 4.1.2.2.8.4
Parent bin: Amino acid metabolism > biosynthesis > aspartate family > aspartate-derived amino acids > isoleucine

Genes assigned to this bin (2):
- TRITD1Av1G219130
- TRITD1Bv1G217370
